Thiamine diphosphate biosynthesis in Candidatus Accumulibacter cognatus

Class: Cofactor biosynthesis. Proteins placed by automatic annotation (unreviewed entries).

Sub-pathway: thiamine phosphate from 4-amino-2-methyl-5-diphosphomethylpyrimidine and 4-methyl-5-(2-phosphoethyl)-thiazole
Step 1 of 1: thiamine phosphate synthase (EC 2.5.1.3). Genes: thiE (AW06_002733, A0A080M6Q5)
  2-[(2R,5Z)-2-carboxy-4-methylthiazol-5(2H)-ylidene]ethyl phosphate + 4-amino-2-methyl-5-(diphosphooxymethyl)pyrimidine + 2 H(+) = thiamine phosphate + CO2 + diphosphate [RHEA:47844]
  4-methyl-5-(2-phosphooxyethyl)-thiazole + 4-amino-2-methyl-5-(diphosphooxymethyl)pyrimidine + H(+) = thiamine phosphate + diphosphate [RHEA:22328]
  2-(2-carboxy-4-methylthiazol-5-yl)ethyl phosphate + 4-amino-2-methyl-5-(diphosphooxymethyl)pyrimidine + 2 H(+) = thiamine phosphate + CO2 + diphosphate [RHEA:47848]

Sub-pathway: thiamine diphosphate from thiamine phosphate
Step 1 of 1: thiamine-phosphate kinase (EC 2.7.4.16). Genes: thiL (AW06_003813, A0A080M2B1)
  thiamine phosphate + ATP = thiamine diphosphate + ADP [RHEA:15913]

Not placed at a step:
Member: phosphomethylpyrimidine synthase (EC 4.1.99.17). Genes: thiC (AW06_001609, A0A080M816)
  5-amino-1-(5-phospho-beta-D-ribosyl)imidazole + S-adenosyl-L-methionine = 4-amino-2-methyl-5-(phosphooxymethyl)pyrimidine + CO + 5'-deoxyadenosine + formate + L-methionine + 3 H(+) [RHEA:24840]
Member: thiazole synthase (EC 2.8.1.10). Genes: thiG (AW06_001112, A0A080M8X1)
  [ThiS sulfur-carrier protein]-C-terminal-Gly-aminoethanethioate + 2-iminoacetate + 1-deoxy-D-xylulose 5-phosphate = [ThiS sulfur-carrier protein]-C-terminal Gly-Gly + 2-[(2R,5Z)-2-carboxy-4-methylthiazol-5(2H)-ylidene]ethyl phosphate + 2 H2O + H(+) [RHEA:26297]
Other members. Genes: thiD (AW06_002732, A0A080MFY6)
